# Peptidoglycan biosynthesis - Candidatus Dehalogenimonas loeffleri
KEGG pathway dlf00550
Organism: Candidatus Dehalogenimonas loeffleri (Prokaryotes > Bacteria > Chloroflexota > Dehalogenimonas)
The steps and any description are KEGG's general ones. This genome's genes are matched to them by orthology.
Only part of this genome's gene assignments is listed here.
Class: Metabolism > Glycan biosynthesis and metabolism

## Reactions
* D-Alanine <=> D-Alanyl-D-alanine. ATP + 2 D-Alanine <=> ADP + Orthophosphate + D-Alanyl-D-alanine (R01150, EC 6.3.2.4). Catalysed by D-alanine-D-alanine ligase: V8247_01065.
* trans,trans-Farnesyl diphosphate => di-trans,poly-cis-Undecaprenyl diphosphate. trans,trans-Farnesyl diphosphate + 8 Isopentenyl diphosphate <=> di-trans,poly-cis-Undecaprenyl diphosphate + 8 Diphosphate (R06447, EC 2.5.1.31). Catalysed by undecaprenyl diphosphate synthase: uppS (V8247_05645).
* di-trans,poly-cis-Undecaprenyl diphosphate => di-trans,poly-cis-Undecaprenyl phosphate. di-trans,poly-cis-Undecaprenyl diphosphate + H2O <=> di-trans,poly-cis-Undecaprenyl phosphate + Orthophosphate (R05627, EC 3.6.1.27). Catalysed by undecaprenyl-diphosphatase: V8247_07730.
